A KEGG organism pathway
Organism: Tyto alba (Barn owl) (Eukaryotes > Animals > Birds > Strigiformes)
Genes are placed on KEGG's reference pathway by orthology. The organism may not use every step.

[Genes]
LAMP2 (104359836): lysosome-associated membrane glycoprotein 2 isoform X1 [K06528]
LAMP1 (104365117): lysosome-associated membrane glycoprotein 1 isoform X1 [K06528]
DAG1 (104368157): dystroglycan [K06265]
NRP2 (104362068): LOW QUALITY PROTEIN: neuropilin-2 [K06819]
TFRC (104362102): transferrin receptor protein 1 isoform X1 [K06503]
MYH11 (104358245): myosin-11 isoform X1 [K10352]
MYH9 (104360868): myosin-9 [K10352]
MYH10 (104368979): myosin-10 isoform X1 [K10352]
104364152: hepatic lectin-like [K06563]
PCDH11X (104358027): protocadherin-11 X-linked isoform X1 [K16498]
PCDH20 (104358663): protocadherin-20 [K16498]
PCDH1 (104362337): protocadherin-1 isoform X1 [K16498]
PCDH9 (104364221): protocadherin-9 isoform X1 [K16498]
PCDH7 (104365959): protocadherin-7 [K16498]

This pathway is Virion - Lassa virus and SFTS virus - Tyto alba (Barn owl).
KEGG pathway tala03273
Class: Genetic Information Processing > Information processing in viruses
